Pyridoxal 5'-phosphate biosynthesis in Butyrivibrio hungatei

Class: Cofactor biosynthesis. Proteins placed by automatic annotation (unreviewed entries).

Member: pyridoxal 5'-phosphate synthase (glutamine hydrolyzing) (EC 4.3.3.6). Genes: pdxS (SAMN02910451_03034, A0A1G5GTZ9)
  aldehydo-D-ribose 5-phosphate + D-glyceraldehyde 3-phosphate + L-glutamine = pyridoxal 5'-phosphate + L-glutamate + phosphate + 3 H2O + H(+) [RHEA:31507]
Member: pyridoxal 5'-phosphate synthase (glutamine hydrolyzing) (EC 4.3.3.6); glutaminase (EC 3.5.1.2). Genes: pdxT (SAMN02910451_03033, A0A1G5GTD0)
  aldehydo-D-ribose 5-phosphate + D-glyceraldehyde 3-phosphate + L-glutamine = pyridoxal 5'-phosphate + L-glutamate + phosphate + 3 H2O + H(+) [RHEA:31507]
  L-glutamine + H2O = L-glutamate + NH4(+) [RHEA:15889]
